Glycerolipid metabolism - Acinetobacter seifertii
KEGG pathway asei00561
Organism: Acinetobacter seifertii (Prokaryotes > Bacteria > other Gammaproteobacteria > Acinetobacter)
Genes are placed on KEGG's reference pathway by orthology. The organism may not use every step.
Class: Metabolism > Lipid metabolism

Acylglycerol degradation (module M00098, partly present)
Step 1: Triacylglycerol => 1,2-Diacyl-sn-glycerol. Triacylglycerol + H2O <=> 1,2-Diacyl-sn-glycerol + Fatty acid (R02250, EC 3.1.1.3). Catalysed by triacylglycerol lipase: I8T81_01840.
Step 2: 1,2-Diacyl-sn-glycerol => 1-Acylglycerol. 1,2-Diacyl-sn-glycerol + H2O <=> 1-Acylglycerol + Fatty acid (R02687, EC 3.1.1.3). Catalysed by triacylglycerol lipase: I8T81_01840.
Step 3: 1-Acylglycerol => Glycerol. Reaction R01351. No gene is listed for this step.

Further reactions
- sn-Glycerol 3-phosphate => 1-Acyl-sn-glycerol 3-phosphate. sn-Glycerol 3-phosphate + Acyl-CoA <=> 1-Acyl-sn-glycerol 3-phosphate + CoA (R00851, EC 2.3.1.15). Catalysed by glycerol-3-phosphate O-acyltransferase: plsB (I8T81_02185).
- 1,2-Diacyl-sn-glycerol => Triacylglycerol. Triacylglycerol + CoA <=> 1,2-Diacyl-sn-glycerol + Acyl-CoA (R02251, EC 2.3.1.20). Catalysed by wax synthase / diacylglycerol O-acyltransferase: I8T81_03650.
- Glycerol => sn-Glycerol 3-phosphate. ATP + Glycerol <=> ADP + sn-Glycerol 3-phosphate (R00847, EC 2.7.1.30). Catalysed by glycerol kinase: glpK (I8T81_04220).
- 1,2-Diacyl-sn-glycerol => Phosphatidate. ATP + 1,2-Diacyl-sn-glycerol <=> ADP + Phosphatidate (R02240, EC 2.7.1.107). Catalysed by diacylglycerol kinase (ATP): I8T81_04255.
- D-Glycerate => 2-Phospho-D-glycerate. D-Glycerate + ATP <=> 2-Phospho-D-glycerate + ADP (R08572, EC 2.7.1.165). Catalysed by glycerate 2-kinase: I8T81_04495.
